A KEGG organism pathway
Organism: Tsuneonella flava (Prokaryotes > Bacteria > Alphaproteobacteria > Tsuneonella)
The steps and any description are KEGG's general ones. This genome's genes are matched to them by orthology.

## Reactions
* 7-Methyl-3-oxo-6-octenoyl-CoA => 5-Methylhex-4-enoyl-CoA. 7-Methyl-3-oxo-6-octenoyl-CoA + CoA <=> 5-Methylhex-4-enoyl-CoA + Acetyl-CoA (R08091, EC 2.3.1.16). Catalysed by acetyl-CoA acyltransferase: IDJ81_01995, IDJ81_14815.
* (2E)-5-Methylhexa-2,4-dienoyl-CoA => 3-Hydroxy-5-methylhex-4-enoyl-CoA. (2E)-5-Methylhexa-2,4-dienoyl-CoA + H2O <=> 3-Hydroxy-5-methylhex-4-enoyl-CoA (R08093, EC 4.2.1.17). Catalysed by enoyl-CoA hydratase: IDJ81_12875.
* 5-Methyl-3-oxo-4-hexenoyl-CoA => 3-Methylcrotonyl-CoA. 5-Methyl-3-oxo-4-hexenoyl-CoA + CoA <=> 3-Methylcrotonyl-CoA + Acetyl-CoA (R08095, EC 2.3.1.16). Catalysed by acetyl-CoA acyltransferase: IDJ81_01995, IDJ81_14815.
* cis-2-Methyl-5-isopropylhexa-2,5-dienoyl-CoA => 3-Hydroxy-2,6-dimethyl-5-methylene-heptanoyl-CoA. cis-2-Methyl-5-isopropylhexa-2,5-dienoyl-CoA + H2O <=> 3-Hydroxy-2,6-dimethyl-5-methylene-heptanoyl-CoA (R06411, EC 4.2.1.17). Catalysed by enoyl-CoA hydratase: IDJ81_12875.
* trans-2-Methyl-5-isopropylhexa-2,5-dienoyl-CoA => 3-Hydroxy-2,6-dimethyl-5-methylene-heptanoyl-CoA. trans-2-Methyl-5-isopropylhexa-2,5-dienoyl-CoA + H2O <=> 3-Hydroxy-2,6-dimethyl-5-methylene-heptanoyl-CoA (R06412, EC 4.2.1.17). Catalysed by enoyl-CoA hydratase: IDJ81_12875.

This pathway is Pinene, camphor and geraniol degradation - Tsuneonella flava.
KEGG pathway tfv00907
Class: Metabolism > Metabolism of terpenoids and polyketides
